Pyridoxal phosphate biosynthesis in Microlunatus phosphovorus NM-1

Genome GCF_000270245.1 (Actinomycetota); 6 of 8 orthologous groups present.

- PdxB, 4-phosphoerythronate dehydrogenase (COG1052; EC 1.1.1.290): MLP_RS06730 (WP_013862281.1, 320 aa), MLP_RS09555 (WP_013862859.1, 400 aa)
- dxs, Deoxyxylulose-5-phosphate synthase (COG1154; EC 2.2.1.7): MLP_RS11130 (WP_013863189.1, 658 aa)
- pdxK, Pyridoxal/pyridoxine/pyridoxamine kinase (COG2240; EC 2.7.1.35): MLP_RS12330 (WP_013863428.1, 284 aa)
- pdxH, Pyridoxine/pyridoxamine 5'-phosphate oxidase (COG0259; EC 1.4.3.5): MLP_RS22290 (WP_013865458.1, 222 aa)
- SNZ1, Pyridoxal 5'-phosphate synthase subunit PdxS (COG0214; EC 4.3.3.6): MLP_RS12940 (WP_013863551.1, 296 aa)
- SNZ2, Pyridoxal 5'-phosphate synthase subunit PdxT (glutamine amidotransferase) (COG0311; EC 4.3.3.6): MLP_RS12930 (WP_013863549.1, 204 aa)
Not found in this genome: pdxA (COG1995), pdxJ (COG0854)
